Organism: Citrus clementina
Source: MapMan bin assignment (PLAZA 5.0)

Genes assigned to this bin (1):
- LOC18054856 (UDP-sulfoquinovose synthase, chloroplastic)

MapMan bin: Lipid metabolism > galactolipid and sulfolipid biosynthesis > UDP-sulfoquinovose synthase
Identifier: 5.3.6
Parent bin: Lipid metabolism > galactolipid and sulfolipid biosynthesis
